A KEGG organism pathway
Organism: Mycoplasma iguanae (Prokaryotes > Bacteria > Mycoplasmatota > Mycoplasma)
Derived from the reference map by orthology, which does not show that the pathway is active here.
Only part of this genome's gene assignments is listed here.

Reaction sequence 1 (genes listed for only part of it):
(1) UDP => dUDP. dUDP + Thioredoxin disulfide + H2O <=> Thioredoxin + UDP (R02018, EC 1.17.4.1). Catalysed by ribonucleoside-diphosphate reductase alpha chain: nrdE (NV226_00230); ribonucleoside-diphosphate reductase beta chain: nrdF (NV226_00220).
(2) dUDP <=> dUTP. Reaction R02331.
(3) dUTP => dUMP. Reaction R02100.
(4) dUMP => dTMP. dUMP + 5,10-Methylenetetrahydrofolate <=> Dihydrofolate + dTMP (R02101, EC 2.1.1.45). Catalysed by thymidylate synthase: thyA (NV226_02200).
(5) dTMP => dTDP. ATP + dTMP <=> ADP + dTDP (R02094, EC 2.7.4.9). Catalysed by dTMP kinase: tmk (NV226_00405).
(6) dTDP <=> dTTP. Reaction R02093.

Further reactions:
UMP <=> UDP. ATP + UMP <=> ADP + UDP (R00158, EC 2.7.4.22). Catalysed by uridylate kinase: pyrH (NV226_03115).
Uracil => UMP. UMP + Diphosphate <=> Uracil + 5-Phospho-alpha-D-ribose 1-diphosphate (R00966, EC 2.4.2.9). Catalysed by uracil phosphoribosyltransferase: upp (NV226_00855).
dUMP => dUDP. ATP + dUMP <=> ADP + dUDP (R02098, EC 2.7.4.9). Catalysed by dTMP kinase: tmk.
Deoxyuridine => dUMP. ATP + Deoxyuridine <=> ADP + dUMP (R02099, EC 2.7.1.21). Catalysed by thymidine kinase: NV226_00925.
Thymidine => dTMP. ATP + Thymidine <=> ADP + dTMP (R01567, EC 2.7.1.21). Catalysed by thymidine kinase: NV226_00925.
CMP <=> CDP. ATP + CMP <=> ADP + CDP (R00512, EC 2.7.4.25). Catalysed by CMP/dCMP kinase: cmk (NV226_01975).
CDP => dCDP. dCDP + Thioredoxin disulfide + H2O <=> Thioredoxin + CDP (R02024, EC 1.17.4.1). Catalysed by ribonucleoside-diphosphate reductase alpha chain: nrdE; ribonucleoside-diphosphate reductase beta chain: nrdF.
dCMP <=> dCDP. ATP + dCMP <=> ADP + dCDP (R01665, EC 2.7.4.25). Catalysed by CMP/dCMP kinase: cmk.
Deoxycytidine => Deoxyuridine. Deoxycytidine + H2O <=> Deoxyuridine + Ammonia (R02485, EC 3.5.4.5). Catalysed by cytidine deaminase: cdd (NV226_01345).
Cytidine => Uridine. Cytidine + H2O <=> Uridine + Ammonia (R01878, EC 3.5.4.5). Catalysed by cytidine deaminase: cdd.

This pathway is Pyrimidine metabolism - Mycoplasma iguanae.
KEGG pathway migu00240
Class: Metabolism > Nucleotide metabolism
